Organism: Amborella trichopoda
Source: MapMan bin assignment (PLAZA 5.0)

Genes assigned to this bin (1):
- ATR0743G059

MapMan bin: Secondary metabolism > phenolics > flavonoid biosynthesis > polyketide/acetate pathway > hydroxyacyl-CoA dehydrogenase (HCD)
Identifier: 9.2.2.1.2
Parent bin: Secondary metabolism > phenolics > flavonoid biosynthesis > polyketide/acetate pathway
